Carbohydrate-active enzymes of one genome, by CAZy family (locus or protein name [GenBank protein]).
Glycoside Hydrolases (GH) in 36 proteins; GlycosylTransferases (GT) in 37 proteins; Polysaccharide Lyases (PL) in 2 proteins; Carbohydrate Esterases (CE) in 11 proteins; Carbohydrate-Binding Modules (CBM) in 14 proteins

GH1 (7): JJ692_03230 [QSJ01668.1]; JJ692_02660 [QSJ02826.1]; JJ692_12080 [QSI99843.1]; JJ692_02750 [QSJ01574.1]; JJ692_03085 [QSJ01639.1]; JJ692_10155 [QSI99480.1]; JJ692_00870 [QSJ01255.1]
GH3 (1): JJ692_01190 [QSJ01312.1]
GH4 (4): JJ692_17595 [QSJ00874.1]; JJ692_03390 [QSJ01700.1]; JJ692_17565 [QSJ00868.1]; JJ692_12035 [QSI99835.1]
GH5 (1): JJ692_12995 [QSJ00013.1]
GH9+CBM3 (1): JJ692_13010 [QSJ00016.1]
GH10 (1): JJ692_13000 [QSJ00014.1]
GH11 (1): JJ692_11610 [QSI99759.1]
GH13 (1): JJ692_17255 (TreC) [QSJ00806.1]
GH16 (1): JJ692_18385 [QSJ01012.1]
GH23 (2): JJ692_15450 [QSJ00480.1]; JJ692_11520 [QSI99743.1]
GH28 (1): JJ692_05765 [QSJ02155.1]
GH30 (1): JJ692_12050 [QSI99838.1]
GH32 (1): JJ692_03620 [QSJ01742.1]
GH33 (1): JJ692_05805 [QSJ02163.1]
GH38 (1): JJ692_00845 (MngB) [QSJ01250.1]
GH42 (1): JJ692_02825 [QSJ01589.1]
GH43+CBM6 (1): JJ692_12045 [QSI99837.1]
GH43+CBM91 (1): JJ692_11590 [QSI99755.1]
GH48 (1): JJ692_13005 [QSJ00015.1]
GH51 (1): JJ692_08215 [QSJ02597.1]
GH53 (1): JJ692_02830 [QSJ01590.1]
GH73 (1): JJ692_04620 [QSJ01935.1]
GH105 (1): JJ692_07465 [QSJ02451.1]
GH126 (1): JJ692_18725 [QSJ01072.1]
GH171 (1): JJ692_01195 [QSJ01313.1]
GT1 (1): JJ692_05230 [QSJ02052.1]
GT2 (14): JJ692_04960 [QSJ02000.1]; JJ692_17510 [QSJ00857.1]; JJ692_05330 [QSJ02071.1]; JJ692_16920 [QSJ00740.1]; JJ692_03890 [QSJ01794.1]; JJ692_11270 [QSI99694.1]; JJ692_03665 [QSJ01750.1]; JJ692_07305 [QSJ02421.1]; JJ692_18710 [QSJ01069.1]; JJ692_05315 [QSJ02068.1]; JJ692_04535 [QSJ01918.1]; JJ692_03710 [QSJ01759.1]; JJ692_17455 [QSJ00846.1]; JJ692_04750 [QSJ01958.1]
GT4 (6): JJ692_05310 [QSJ02067.1]; JJ692_04650 (fragment) [QSJ01940.1]; JJ692_05320 [QSJ02069.1]; JJ692_04755 [QSJ01959.1]; JJ692_10850 (BshA) [QSI99615.1]; JJ692_04725 [QSJ01953.1]
GT26 (1): JJ692_04630 [QSJ01936.1]
GT28 (2): JJ692_11105 [QSI99662.1]; JJ692_13725 (MurG) [QSJ00154.1]
GT51 (4): JJ692_03940 [QSJ01804.1]; JJ692_06540 [QSJ02303.1]; JJ692_10915 [QSI99628.1]; JJ692_16075 [QSJ00601.1]
GT119 (5): JJ692_03585 [QSJ01735.1]; JJ692_13730 (SpovE) [QSJ00155.1]; JJ692_07000 (FtsW) [QSJ02385.1]; JJ692_13925 (FtsW) [QSJ00191.1]; JJ692_07005 (RodA) [QSJ02386.1]
GT122 (1): JJ692_05325 [QSJ02070.1]
GTnc (3): JJ692_17515 [QSJ00858.1]; JJ692_03740 [QSJ01765.1]; JJ692_17505 [QSJ00856.1]
PL1 (1): JJ692_03345 [QSJ01691.1]
PL9 (1): JJ692_03410 [QSJ01704.1]
CE4 (6): JJ692_12875 [QSI99991.1]; JJ692_09180 [QSJ02772.1]; JJ692_09230 [QSJ02777.1]; JJ692_01235 (PdaB) [QSJ01316.1]; JJ692_05265 [QSJ02058.1]; JJ692_17160 (PdaA) [QSJ00787.1]
CE7 (1): JJ692_00380 [QSJ01167.1]
CE8 (1): JJ692_11705 [QSI99778.1]
CE9 (1): JJ692_05055 (NagA) [QSJ02019.1]
CE12 (1): JJ692_17025 [QSJ00761.1]
CE14 (1): JJ692_10845 (Bshb1) [QSI99614.1]
CBM50 (7): JJ692_10535 [QSI99553.1]; JJ692_06840 [QSJ02359.1]; JJ692_08510 [QSJ02647.1]; JJ692_08655 (SafA) [QSJ02673.1]; JJ692_15040 [QSJ00407.1]; JJ692_10570 [QSI99560.1]; JJ692_14315 [QSJ00265.1]
CBM50+CBM50 (2): JJ692_16370 [QSJ00656.1]; JJ692_11490 [QSI99737.1]
CBM50+CBM50+CBM50+CBM50 (1): JJ692_11405 [QSI99721.1]
CBM50+CBM50+GH18 (1): JJ692_02070 [QSJ01456.1]

This is Bacillus sp. 3a.